Pathway: Streptomycin biosynthesis - Octadecabacter sp. SW4
KEGG pathway oct00521
Organism: Octadecabacter sp. SW4 (Prokaryotes > Bacteria > Alphaproteobacteria > Octadecabacter)
Genes are placed on KEGG's reference pathway by orthology. The organism may not use every step.
Class: Metabolism > Biosynthesis of other secondary metabolites

Streptomycin is an aminocyclitol-aminoglycoside antibiotic produced by Streptomyces griseus. Streptomycin consists of aminocyclitol (streptidine), 6-deoxyhexose (streptose), and N-methyl-L-glucosamine moieties, which are formed by independent biosynthetic pathways. All of the moieties are derived from D-glucose. The streptidine moiety is synthesized via myo-inositol, which is then oxidized at C-1 and transaminated to give scyllo-inosamine. After phosphorylation, the compound is transamidinated by arginine. The same procedure is repeated at the C-3 position. The streptose moiety is made from D-glucose via a dTDP-glucose pathway. The exact biosynthetic route for the N-methyl-L-glucosamine moiety is unknown, though the biosynthetic gene cluster have been proposed.

Reactions
* D-Glucose 1-phosphate <=> D-Glucose 6-phosphate (R08639, EC 5.4.2.2). Catalysed by phosphoglucomutase: FTO60_10230.
* 1D-myo-Inositol 3-phosphate => myo-Inositol. 1D-myo-Inositol 3-phosphate + H2O <=> myo-Inositol + Orthophosphate (R01187, EC 3.1.3.25). Catalysed by myo-inositol-1(or 4)-monophosphatase: FTO60_15385, FTO60_11540.
* myo-Inositol => 2,4,6/3,5-Pentahydroxycyclohexanone. myo-Inositol + NAD+ <=> 2,4,6/3,5-Pentahydroxycyclohexanone + NADH + H+ (R01183, EC 1.1.1.18). Catalysed by myo-inositol 2-dehydrogenase / D-chiro-inositol 1-dehydrogenase: iolG (FTO60_03040), FTO60_03165.
* D-Glucose => D-Glucose 6-phosphate. ATP + D-Glucose <=> ADP + D-Glucose 6-phosphate (R00299, EC 2.7.1.2). Catalysed by glucokinase: FTO60_08035.
